UMP biosynthesis via salvage pathway in Weissella ceti

Class: Pyrimidine metabolism. Proteins placed by automatic annotation (unreviewed entries).

Sub-pathway: UMP from uracil
Step 1 of 1: uracil phosphoribosyltransferase (EC 2.4.2.9). Genes: upp (WS74_1208, A0A075U1M7)
  UMP + diphosphate = 5-phospho-alpha-D-ribose 1-diphosphate + uracil [RHEA:13017]

Sub-pathway: UMP from uridine
Step 1 of 1: uridine/cytidine kinase (EC 2.7.1.48). Genes: udk (WS74_0495, A0A075TZW2)
  uridine + ATP = UMP + ADP + H(+) [RHEA:16825]
  cytidine + ATP = CMP + ADP + H(+) [RHEA:24674]
